# DNA damage response > nucleotide excision repair (NER) > global genome nucleotide excision repair (GG-NER) > multifunctional centrin (CEN1/2)

Organism: Davidia involucrata
Source: MapMan bin assignment (PLAZA 5.0)

Genes assigned to this bin (1):
- Dinv16573

Identifier: 14.6.1.1
Parent bin: DNA damage response > nucleotide excision repair (NER) > global genome nucleotide excision repair (GG-NER)
